Creatine biosynthesis in Gadus morhua

Class: Amine and polyamine biosynthesis. Proteins placed by automatic annotation (unreviewed entries).

Sub-pathway: creatine from L-arginine and glycine
Step 1 of 2: glycine amidinotransferase (EC 2.1.4.1). Genes: gatm (A0A8C4ZBB1)
  L-arginine + glycine = guanidinoacetate + L-ornithine [RHEA:13201]
Step 2 of 2: guanidinoacetate N-methyltransferase (EC 2.1.1.2). Genes: gamt (A0A8C4YWI7)
  guanidinoacetate + S-adenosyl-L-methionine = creatine + S-adenosyl-L-homocysteine + H(+) [RHEA:10656]
